One subsystem of AGORA2 Bifidobacterium longum subsp longum NCIMB8809, a genome-scale metabolic model of Bifidobacterium longum subsp longum NCIMB8809, version 2.01: 8 reactions.

1. Glycochenodeoxycholate hydrolysis by bile salt hydrolase (EC 3.5.1.24)
   glycochenodeoxycholate + H2O -> chenodeoxycholate + Glycine + H+  (extracellular space)

2. Glycocholate hydrolysis by bile salt hydrolase (EC 3.5.1.24)
   glycocholate + H2O -> Cholate + Glycine + H+  (extracellular space)

3. Glycodeoxycholate hydrolysis by bile salt hydrolase (EC 3.5.1.24)
   Glycodeoxycholic Acid + H2O -> deoxycholic acid + Glycine + H+  (extracellular space)

4. Glycolithocholate hydrolysis by bile salt hydrolase (EC 3.5.1.24)
   glycolithocholate + H2O -> lithocholate + Glycine  (extracellular space)

5. Taurochenodeoxycholate hydrolysis by bile salt hydrolase (EC 3.5.1.24, EC 3.5.1.74)
   H2O + taurochenodeoxycholate -> chenodeoxycholate + H+ + Taurine  (extracellular space)

6. Taurocholate hydrolysis by bile salt hydrolase (EC 3.5.1.24)
   H2O + taurocholate -> Cholate + H+ + Taurine  (extracellular space)

7. Taurodeoxycholate hydrolysis by bile salt hydrolase (EC 3.5.1.24)
   H2O + Taurodeoxycholic acid -> deoxycholic acid + Taurine  (extracellular space)

8. Taurolithocholate hydrolysis by bile salt hydrolase (EC 3.5.1.24)
   taurolithocholate + H2O -> lithocholate + Taurine  (extracellular space)

Subsystem: Bile acid metabolism